A KEGG organism pathway
Organism: Streptomyces albidicamelliae (Prokaryotes > Bacteria > Actinomycetota > Streptomyces)
Projected from a reference pathway through KEGG orthologs, so not all of it need apply to this organism.
Only part of this genome's gene assignments is listed here.

[Reaction sequence 1 (genes listed for only part of it)]
1. D-Glucose 1-phosphate => dTDP-glucose. Reaction R02328.
2. dTDP-glucose => dTDP-4-oxo-6-deoxy-D-glucose. Reaction R06513.
3. dTDP-4-oxo-6-deoxy-D-glucose <=> dTDP-4-dehydro-beta-L-rhamnose (R06514, EC 5.1.3.13). Catalysed by dTDP-4-dehydrorhamnose 3,5-epimerase: rfbC (N8I86_33290).
4. dTDP-4-dehydro-beta-L-rhamnose => dTDP-L-rhamnose. dTDP-L-rhamnose + NADP+ <=> dTDP-4-dehydro-beta-L-rhamnose + NADPH + H+ (R02777, EC 1.1.1.133). Catalysed by dTDP-4-dehydrorhamnose reductase: rfbD (N8I86_35660).

The pathway described above: Polyketide sugar unit biosynthesis - Streptomyces albidicamelliae
KEGG pathway sabd00523
Class: Metabolism > Metabolism of terpenoids and polyketides

[Modules complete in this genome]
dTDP-L-Rha biosynthesis, Glc-1P => dTDP-L-Rha (M00793)
